Organism: Sphaerimonospora thailandensis. Proteins placed by automatic annotation (unreviewed entries).

Sub-pathway: carbamoyl phosphate from L-arginine
Step 1 of 2: arginine deiminase (EC 3.5.3.6). Genes: arcA (Mth01_04200, A0A8J3R328)
  L-arginine + H2O = L-citrulline + NH4(+) [RHEA:19597]

Pathway: L-arginine degradation via ADI pathway (amino-acid degradation) in Sphaerimonospora thailandensis.
